Protein lipoylation via endogenous pathway in Actibacterium lipolyticum

Class: Protein modification. Proteins placed by automatic annotation (unreviewed entries).

Sub-pathway: protein N(6)-(lipoyl)lysine from octanoyl-[acyl-carrier-protein]
Step 1 of 2: lipoyl(octanoyl) transferase (EC 2.3.1.181). Genes: lipB (COL8621_02242, A0A238KK53)
  octanoyl-[ACP] + L-lysyl-[protein] = N(6)-octanoyl-L-lysyl-[protein] + holo-[ACP] + H(+) [RHEA:17665]
Step 2 of 2: lipoyl synthase (EC 2.8.1.8). Genes: lipA (COL8621_01677, A0A238JZM6)
  [[Fe-S] cluster scaffold protein carrying a second [4Fe-4S](2+) cluster] + N(6)-octanoyl-L-lysyl-[protein] + 2 oxidized [2Fe-2S]-[ferredoxin] + 2 S-adenosyl-L-methionine + 4 H(+) = [[Fe-S] cluster scaffold protein] + N(6)-[(R)-dihydrolipoyl]-L-lysyl-[protein] + 4 Fe(3+) + 2 hydrogen sulfide + 2 5'-deoxyadenosine + 2 L-methionine + 2 reduced [2Fe-2S]-[ferredoxin] [RHEA:16585]
